EMBL GEMs Amycolatopsis sacchari DSM 44468: Vitamins and Cofactor Biosynthesis
Organism: Amycolatopsis sacchari DSM 44468
7 reactions and 5 genes.
The model file names no subsystems; reactions are grouped by the subsystem or pathway that their identifiers have in BiGG, VMH, KEGG or MetaCyc, so a group may be only a fragment of its pathway.

1. Acyl Carrier Protein Synthase (ACPS), EC 3.6.1.-
   CoA + H2O -> 2 H+ + Pantetheine 4'-phosphate + Adenosine 3',5'-bisphosphate  (cytosol)
   Genes: WP_091508368.1

2. Hydroxymethylpyrimidine kinase (CTP) (HMPK2)
   4-Amino-5-hydroxymethyl-2-methylpyrimidine + CTP -> 4-Amino-2-methyl-5-phosphomethylpyrimidine + CDP + H+  (cytosol)
   Genes: WP_091517004.1

3. Hydroxymethylpyrimidine kinase (UTP) (HMPK3)
   4-Amino-5-hydroxymethyl-2-methylpyrimidine + UTP -> 4-Amino-2-methyl-5-phosphomethylpyrimidine + H+ + UDP  (cytosol)
   Genes: WP_091517004.1

4. Hydroxymethylpyrimidine kinase (GTP) (HMPK4)
   4-Amino-5-hydroxymethyl-2-methylpyrimidine + GTP -> 4-Amino-2-methyl-5-phosphomethylpyrimidine + GDP + H+  (cytosol)
   Genes: WP_091517004.1

5. 2C-methyl-D-erythritol 2,4 cyclodiphosphate dehydratase (MECDPDH4)
   2-C-methyl-D-erythritol 2,4-cyclodiphosphate + H+ + Ferredoxin (reduced form 4:2) -> 1-hydroxy-2-methyl-2-(E)-butenyl 4-diphosphate + H2O + Ferredoxin (oxidized form 4:2)  (cytosol)
   Genes: WP_091513405.1

6. Phosphopantothenate-cysteine ligase (PPNCL), EC 6.3.2.5
   D-4'-Phosphopantothenate + CTP + L-Cysteine -> N-((R)-4-Phosphopantothenoyl)-L-cysteine + CDP + H+ + Phosphate  (cytosol)
   Genes: WP_091507575.1

7. Protoporphyrinogen oxidase (anaerobic, FAD) (PPPGO4)
   3 FAD + Protoporphyrinogen IX -> 3 FADH2 + Protoporphyrin  (cytosol)
   Genes: WP_091504354.1

Genes: WP_091508368.1, WP_091517004.1, WP_091513405.1, WP_091507575.1, WP_091504354.1